A KEGG organism pathway
Organism: Petaurus breviceps papuanus (sugar glider) (Eukaryotes > Animals > Mammals > other Metatheria)
Genes are placed on KEGG's reference pathway by orthology. The organism may not use every step.

[Interactions and regulation (reference wiring, genes placed by orthology)]
* CSF1 activates CSF1R.
* CSF1R indirectly activates GRB2 and PIK3R2 group (PIK3R2, PIK3R1, PIK3CB, PIK3CD, PIK3CA, 138165020 [PIK3R1_2_3], 138165383 [PIK3R1_2_3]).
* GRB2 indirectly activates MAPK3/MAPK1.
* PIK3R2 group indirectly activates AKT3/AKT2/AKT1.
* IFNG activates IFNGR1/IFNGR2.
* IFNGR1/IFNGR2 indirectly activates STAT1.
* STAT1 indirectly inhibits TRAF6/TRAF2.
* TRAF6/TRAF2 activates TAB1/TAB2.
* TRAF6/TRAF2 binds LCK/FYN and GAB2.
* TRAF6/TRAF2 indirectly activates RAC1 and MAP3K14.
* LCK/FYN indirectly activates PIK3R2 group.
* MAP3K14 activates CHUK by phosphorylation.
* CHUK activates NFKB2 by phosphorylation.
* NFKB2 induces expression of NFATC1 and 138161237 [IFNB].
* GAB2 binds PLCG2.
* RAC1 activates NOX1 group (NOX1, CYBA, NCF2, NCF1, NCF4).
* IL1A/IL1B activates 138171194 [IL1R1].
* 138171194 [IL1R1] indirectly activates TRAF6/TRAF2.
* CYLD inhibits TRAF6/TRAF2.
* CYLD binds SQSTM1.
* SQSTM1 binds TRAF6/TRAF2.
* TNF activates TNFRSF1A.
* TNFRSF1A activates TRAF6/TRAF2.
* TGFB1/TGFB2 activates TGFBR1/TGFBR2.
* TNFRSF11B inhibits TNFSF11.
* TNFSF11 activates TNFRSF11A.
* TNFRSF11A activates TRAF6/TRAF2.
* TNFRSF11A indirectly activates BTK/TEC.
* TNFRSF11A indirectly activates 138166191 [FCGR3] and TYROBP by phosphorylation.
* BTK/TEC activates PLCG2 by phosphorylation.
* BTK/TEC binds BLNK/LCP2.
* BLNK/LCP2 binds PLCG2.
* FHL2 inhibits TRAF6/TRAF2.
* IKBKB phosphorylates NFKBIA.
* NFKBIA dissociates from NFKB1/RELA.
* NFKB1/RELA induces expression of NFATC1 and 138161237 [IFNB].
* MAP2K6 activates MAPK14 group (MAPK14, MAPK13, MAPK11, MAPK12) by phosphorylation.
* MAPK14 group activates FOS group (FOS, FOSL1, FOSL2, FOSB, JUND, JUNB) by phosphorylation.
* FOS group induces expression of NFATC1, 138161237 [IFNB], CTSK, ACP5, CALCR and ITGB3.
* The complex of 138150305 [OSCAR] + 138166191 [FCGR3] binds SYK.
* SYK activates BLNK/LCP2 by phosphorylation.
* The complex of TREM2 group (TREM2, 138177251 [TREM2], 138150413 [SIRPA_B1_G], 138150414 [SIRPA_B1_G]) + TYROBP binds SYK.
* Hydrogen peroxide indirectly activates MAPK14 group and MAPK8/MAPK9/MAPK10.
* MAPK8/MAPK9/MAPK10 activates FOS group by phosphorylation.
* MAP2K7 activates MAPK8/MAPK9/MAPK10 by phosphorylation.
* PPP3CB group (PPP3CB, PPP3CC, PPP3CA, PPP3R1) activates NFATC1 by dephosphorylation.
* NFATC1 induces expression of CTSK, ACP5, CALCR and ITGB3.
* 138161237 [IFNB] activates IFNAR1/IL10RB.
* IFNAR1/IL10RB binds TYK2/138164896 [JAK1]/138165128 [JAK1].
* TYK2/138164896 [JAK1]/138165128 [JAK1] activates STAT1/STAT2 by phosphorylation.
* STAT1/STAT2 binds IRF9.
* IRF9 indirectly inhibits FOS.
* SOCS1/SOCS3 binds TYK2/138164896 [JAK1]/138165128 [JAK1].
* CAMK4 activates CREB1 by phosphorylation.
* CREB1 induces expression of CTSK, ACP5, CALCR, ITGB3 and FOS.
* PPARG induces expression of FOS.

[Genes]
* PIK3CB (138142833): phosphatidylinositol-4,5-bisphosphate 3-kinase catalytic subunit alpha/beta/delta [K00922; EC 2.7.1.153]
* PIK3CD (138154225): phosphatidylinositol-4,5-bisphosphate 3-kinase catalytic subunit alpha/beta/delta [K00922; EC 2.7.1.153]
* PIK3CA (138174464): phosphatidylinositol-4,5-bisphosphate 3-kinase catalytic subunit alpha/beta/delta [K00922; EC 2.7.1.153]
* CTSK (138162690): cathepsin K [K01371; EC 3.4.22.38]
* NFKB1 (138165627): nuclear factor NF-kappa-B p105 subunit [K02580]
* PIK3R2 (138143450): phosphoinositide-3-kinase regulatory subunit alpha/beta/delta [K02649]
* 138165020: phosphoinositide-3-kinase regulatory subunit alpha/beta/delta [K02649]
* 138165383: phosphoinositide-3-kinase regulatory subunit alpha/beta/delta [K02649]
* PIK3R1 (138167502): phosphoinositide-3-kinase regulatory subunit alpha/beta/delta [K02649]
* TNF (138150294): tumor necrosis factor superfamily, member 2 [K03156]
* TNFRSF1A (138175627): tumor necrosis factor receptor superfamily member 1A [K03158]
* TRAF2 (138176711): TNF receptor-associated factor 2 [K03173; EC 2.3.2.27]
* TRAF6 (138163841): TNF receptor-associated factor 6 [K03175; EC 2.3.2.27]
* PPP3CB (138146394): serine/threonine-protein phosphatase 2B catalytic subunit [K04348; EC 3.1.3.16]
* PPP3CC (138152040): serine/threonine-protein phosphatase 2B catalytic subunit [K04348; EC 3.1.3.16]
* PPP3CA (138169197): serine/threonine-protein phosphatase 2B catalytic subunit [K04348; EC 3.1.3.16]
* GRB2 (138152519): growth factor receptor-bound protein 2 [K04364]
* MAP2K1 (138169106): (RefSeq) dual specificity mitogen-activated protein kinase kinase 1 isoform X1 [K04368; EC 2.7.12.2]
* MAPK3 (138142603): (RefSeq) mitogen-activated protein kinase 3 isoform X1 [K04371; EC 2.7.11.24]
* MAPK1 (138171419): (RefSeq) mitogen-activated protein kinase 1 [K04371; EC 2.7.11.24]
* FOS (138164434): proto-oncogene protein c-fos [K04379]
* IL1A (138160793): interleukin 1 alpha [K04383]
* 138171194: interleukin 1 receptor type I [K04386]
* TGFBR2 (138161713): (RefSeq) TGF-beta receptor type-2 [K04388; EC 2.7.11.30]
* RAC1 (138158739): Ras-related C3 botulinum toxin substrate 1 [K04392]
* TAB1 (138173005): TAK1-binding protein 1 [K04403]
* TAB2 (138147301): TAK1-binding protein 2 [K04404]
* MAP2K7 (138166847): (RefSeq) dual specificity mitogen-activated protein kinase kinase 7 isoform X1 [K04431; EC 2.7.12.2]
* MAP2K6 (138152587): (RefSeq) dual specificity mitogen-activated protein kinase kinase 6 isoform X1 [K04433; EC 2.7.12.2]
* MAPK8 (138145585): (RefSeq) mitogen-activated protein kinase 8 isoform X1 [K04440; EC 2.7.11.24]
* MAPK9 (138153422): (RefSeq) mitogen-activated protein kinase 9 isoform X1 [K04440; EC 2.7.11.24]
* MAPK10 (138165197): (RefSeq) mitogen-activated protein kinase 10 isoform X1 [K04440; EC 2.7.11.24]
* MAPK14 (138150120): (RefSeq) mitogen-activated protein kinase 14 isoform X1 [K04441; EC 2.7.11.24]
* MAPK13 (138150124): (RefSeq) mitogen-activated protein kinase 13 isoform X1 [K04441; EC 2.7.11.24]
* MAPK11 (138173051): (RefSeq) mitogen-activated protein kinase 11 [K04441; EC 2.7.11.24]
* MAPK12 (138173052): (RefSeq) mitogen-activated protein kinase 12 isoform X1 [K04441; EC 2.7.11.24]
* NFATC1 (138166523): nuclear factor of activated T-cells, cytoplasmic 1 [K04446]
* JUND (138143816): transcription factor jun-D [K04449]
* AKT3 (138143237): (RefSeq) RAC-gamma serine\/threonine-protein kinase [K04456; EC 2.7.11.1]
* AKT2 (138154252): (RefSeq) RAC-beta serine\/threonine-protein kinase [K04456; EC 2.7.11.1]
* AKT1 (138173755): (RefSeq) RAC-alpha serine\/threonine-protein kinase isoform X1 [K04456; EC 2.7.11.1]
* MAP3K14 (138152424): (RefSeq) mitogen-activated protein kinase kinase kinase 14 [K04466; EC 2.7.11.25]
* CHUK (138148571): (RefSeq) inhibitor of nuclear factor kappa-B kinase subunit alpha isoform X1 [K04467; EC 2.7.11.10]
* NFKB2 (138168347): nuclear factor of kappa light polypeptide gene enhancer in B-cells 2 [K04469]
* FOSL1 (138144874): fos-like antigen 1 [K04502]
* IL1B (138160790): interleukin 1 beta [K04519]
* CALCR (138158298): calcitonin receptor [K04576]
* TGFBR1 (138175346): (RefSeq) TGF-beta receptor type-1 isoform X1 [K04674; EC 2.7.11.30]
* IFNG (138156419): interferon gamma [K04687]
* IRF9 (138168924): interferon regulatory factor 9 [K04693]
* SOCS1 (138159570): suppressor of cytokine signaling 1 [K04694]
* SOCS3 (138152355): suppressor of cytokine signaling 3 [K04696]
* NFKBIA (138156812): NF-kappa-B inhibitor alpha [K04734]
* RELA (138144857): transcription factor p65 [K04735]
* ITPR1 (138158103): inositol 1,4,5-triphosphate receptor type 1 [K04958]
* 138175799: inositol 1,4,5-trisphosphate-gated calcium channel ITPR2 isoform X1 [K04959]
* ITPR3 (138150079): inositol 1,4,5-triphosphate receptor type 3 [K04960]
* CSF1R (138172778): (RefSeq) macrophage colony-stimulating factor 1 receptor [K05090; EC 2.7.10.1]
* IFNAR1 (138151444): interferon receptor 1 [K05130]
* IL10RB (138151443): interferon receptor 2 [K05131]
* IFNGR1 (138153094): interferon gamma receptor 1 [K05132]
* IFNGR2 (138151446): interferon gamma receptor 2 [K05133]
* TNFRSF11A (138170737): tumor necrosis factor receptor superfamily member 11A [K05147]
* TNFRSF11B (138156124): tumor necrosis factor receptor superfamily member 11B [K05148]
* 138161237: interferon beta-like [K05415]
* CSF1 (138162893): macrophage colony-stimulating factor 1 [K05453]
* TNFSF11 (138146756): tumor necrosis factor ligand superfamily member 11 [K05473]
* FYN (138152936): (RefSeq) tyrosine-protein kinase Fyn isoform X1 [K05703; EC 2.7.10.2]
* ATP2A1 (138142882): P-type Ca2+ transporter type 2A [K05853; EC 7.2.2.10]
* ATP2A2 (138156245): P-type Ca2+ transporter type 2A [K05853; EC 7.2.2.10]
* ATP2A3 (138157627): P-type Ca2+ transporter type 2A [K05853; EC 7.2.2.10]
* SYK (138160624): (RefSeq) tyrosine-protein kinase SYK isoform X1 [K05855; EC 2.7.10.2]
* LCK (138146308): (RefSeq) tyrosine-protein kinase Lck [K05856; EC 2.7.10.2]
* PLCG2 (138149213): phosphatidylinositol phospholipase C, gamma-2 [K05859; EC 3.1.4.11]
* CAMK4 (138167356): (RefSeq) calcium\/calmodulin-dependent protein kinase type IV [K05869; EC 2.7.11.17]
* CREB1 (138151693): cyclic AMP-responsive element-binding protein 1 [K05870]
* PPP3R1 (138146829): serine/threonine-protein phosphatase 2B regulatory subunit [K06268]
* 138166191: low affinity immunoglobulin gamma Fc receptor III [K06463]
* ITGB3 (138152439): integrin beta 3 [K06493]
* 138150413: signal-regulatory protein beta-1-like isoform X1 [K06551]
* 138150414: signal-regulatory protein beta-1-like [K06551]
* IKBKB (138152084): (RefSeq) inhibitor of nuclear factor kappa-B kinase subunit beta isoform X1 [K07209; EC 2.7.11.10]
* IKBKG (138142668): (RefSeq) NF-kappa-B essential modulator isoform X1 [K07210]
* LCP2 (138172665): lymphocyte cytosolic protein 2 [K07361]
* TEC (138174984): (RefSeq) tyrosine-protein kinase Tec isoform X1 [K07364; EC 2.7.10.2]
* BTK (138143941): (RefSeq) tyrosine-protein kinase BTK [K07370; EC 2.7.10.2]
* BLNK (138145506): B-cell linker protein [K07371]
* TYROBP (138154153): TYRO protein tyrosine kinase binding protein [K07992]
* NOX1 (138143891): NADPH oxidase 1 [K08008]
* CYBA (138159515): cytochrome b-245, alpha polypeptide [K08009]
* NCF2 (138150987): neutrophil cytosolic factor 2 [K08010]
* NCF1 (138162392): neutrophil cytosolic factor 1 [K08011]
* NCF4 (138156741): neutrophil cytosolic factor 4 [K08012]
* GAB2 (138148313): GRB2-associated-binding protein 2 [K08091]
* PPARG (138158043): peroxisome proliferator-activated receptor gamma [K08530]
* CYLD (138157062): ubiquitin carboxyl-terminal hydrolase CYLD [K08601; EC 3.4.19.12]
* JUNB (138157422): transcription factor jun-B [K09028]
* FOSB (138161944): protein FosB [K09029]
* FOSL2 (138149155): fos-like antigen 2 [K09030]
* SPI1 (138163902): transcription factor PU.1 [K09438]
* MITF (138158132): microphthalmia-associated transcription factor [K09455]
* 138164896: tyrosine-protein kinase JAK1-like isoform X1 [K11217; EC 2.7.10.2]
* 138165128: tyrosine-protein kinase JAK1-like [K11217; EC 2.7.10.2]
* TYK2 (138157483): (RefSeq) non-receptor tyrosine-protein kinase TYK2 [K11219; EC 2.7.10.2]
* STAT1 (138147613): signal transducer and activator of transcription 1 [K11220]
* STAT2 (138154535): signal transducer and activator of transcription 2 [K11221]
* TGFB1 (138153908): transforming growth factor beta-1 [K13375]
* TGFB2 (138144641): transforming growth factor beta-2 [K13376]
* 138150305: osteoclast-associated immunoglobulin-like receptor [K14377]
* TREM2 (138177243): triggering receptor expressed on myeloid cells 2 [K14378]
* 138177251: triggering receptor expressed on myeloid cells 2 [K14378]
* ACP5 (138157436): tartrate-resistant acid phosphatase type 5 [K14379; EC 3.1.3.2]
* FHL2 (138165712): four and a half LIM domains protein 2 [K14380]
* SQSTM1 (138153549): sequestosome 1 [K14381]
* NFATC2 (138149422): nuclear factor of activated T-cells, cytoplasmic 2 [K17332]
* TMEM64 (138160135): transmembrane protein 64 [K26770]

Name of this pathway: Osteoclast differentiation - Petaurus breviceps papuanus (sugar glider)
KEGG pathway pbrv04380
Class: Organismal Systems > Development and regeneration
